One subsystem of ecModel_batch (Yeast-Species-GEMs, ec_Komagataella_pastoris_GEM), a genome-scale metabolic model of Komagataella pastoris (genes given as their S. cerevisiae orthologs): 238 reactions and 16 genes (part 2 of 2).

117. phosphatidylinositol 4-kinase (1-16:0, 2-18:1), cell envelope (arm)
   ATP + 1-phosphatidyl-1D-myo-inositol (1-16:0, 2-18:1) => pmet_r_2824  (cell envelope)
   Genes: LSB6 [YJL100W] or STT4 [YLR305C]

118. phosphatidylinositol 4-kinase (1-16:0, 2-18:1), cell envelope (No1)
   0.00010028 prot_P42951 [cytoplasm] + pmet_r_2824 [cell envelope] => H+ [cell envelope] + ADP [cell envelope] + 1-phosphatidyl-1D-myo-inositol 4-phosphate (1-16:0, 2-18:1) [cell envelope]
   Genes: LSB6 [YJL100W]

119. PI 4-P 5-kinase (1-16:0, 2-18:1), cell envelope (No1)
   ATP [cell envelope] + 1-phosphatidyl-1D-myo-inositol 4-phosphate (1-16:0, 2-18:1) [cell envelope] + 7.326e-05 prot_P38994 [cytoplasm] => H+ [cell envelope] + ADP [cell envelope] + 1-phosphatidyl-1D-myo-inositol 4,5-bisphosphate (1-16:0, 2-18:1) [cell envelope]
   Genes: MSS4 [YDR208W]

120. PI 4,5-P2 phosphatase (1-16:0, 2-18:1), cell envelope (No1)
   1-phosphatidyl-1D-myo-inositol 4,5-bisphosphate (1-16:0, 2-18:1) [cell envelope] + H2O [cell envelope] + 3.5162e-11 prot_P50942 [cytoplasm] => 1-phosphatidyl-1D-myo-inositol 4-phosphate (1-16:0, 2-18:1) [cell envelope] + phosphate [cell envelope]
   Genes: INP52 [YNL106C]

121. PI 4-P phosphatase (1-16:0, 2-18:1), cell envelope (No1)
   1-phosphatidyl-1D-myo-inositol 4-phosphate (1-16:0, 2-18:1) [cell envelope] + H2O [cell envelope] + 3.5162e-11 prot_P50942 [cytoplasm] => 1-phosphatidyl-1D-myo-inositol (1-16:0, 2-18:1) [cell envelope] + phosphate [cell envelope]
   Genes: INP52 [YNL106C]

122. phosphatidylinositol 4-kinase (1-16:0, 2-18:1), cell envelope (No2)
   0.00010028 prot_P37297 [cytoplasm] + pmet_r_2824 [cell envelope] => H+ [cell envelope] + ADP [cell envelope] + 1-phosphatidyl-1D-myo-inositol 4-phosphate (1-16:0, 2-18:1) [cell envelope]
   Genes: STT4 [YLR305C]

123. PI 3,5-P2 phosphatase (1-16:1, 2-18:1), cell envelope (No1)
   H2O [cell envelope] + 1-phosphatidyl-1D-myo-inositol 3,5-bisphosphate (1-16:1, 2-18:1) [cell envelope] + 3.5162e-11 prot_P50942 [cytoplasm] => phosphate [cell envelope] + 1-phosphatidyl-1D-myo-inositol 3-phosphate (1-16:1, 2-18:1) [cell envelope]
   Genes: INP52 [YNL106C]

124. PI 3-P phosphatase (1-16:1, 2-18:1), cell envelope (No1)
   H2O [cell envelope] + 1-phosphatidyl-1D-myo-inositol 3-phosphate (1-16:1, 2-18:1) [cell envelope] + 3.5162e-11 prot_P50942 [cytoplasm] => 1-phosphatidyl-1D-myo-inositol (1-16:1, 2-18:1) [cell envelope] + phosphate [cell envelope]
   Genes: INP52 [YNL106C]

125. phosphatidylinositol 4-kinase (1-16:1, 2-18:1), cell envelope (arm)
   ATP + 1-phosphatidyl-1D-myo-inositol (1-16:1, 2-18:1) => pmet_r_2825  (cell envelope)
   Genes: LSB6 [YJL100W] or STT4 [YLR305C]

126. phosphatidylinositol 4-kinase (1-16:1, 2-18:1), cell envelope (No1)
   0.00010028 prot_P42951 [cytoplasm] + pmet_r_2825 [cell envelope] => H+ [cell envelope] + ADP [cell envelope] + 1-phosphatidyl-1D-myo-inositol 4-phosphate (1-16:1, 2-18:1) [cell envelope]
   Genes: LSB6 [YJL100W]

127. PI 4-P 5-kinase (1-16:1, 2-18:1), cell envelope (No1)
   ATP [cell envelope] + 1-phosphatidyl-1D-myo-inositol 4-phosphate (1-16:1, 2-18:1) [cell envelope] + 7.326e-05 prot_P38994 [cytoplasm] => H+ [cell envelope] + ADP [cell envelope] + 1-phosphatidyl-1D-myo-inositol 4,5-bisphosphate (1-16:1, 2-18:1) [cell envelope]
   Genes: MSS4 [YDR208W]

128. PI 4,5-P2 phosphatase (1-16:1, 2-18:1), cell envelope (No1)
   1-phosphatidyl-1D-myo-inositol 4,5-bisphosphate (1-16:1, 2-18:1) [cell envelope] + H2O [cell envelope] + 3.5162e-11 prot_P50942 [cytoplasm] => 1-phosphatidyl-1D-myo-inositol 4-phosphate (1-16:1, 2-18:1) [cell envelope] + phosphate [cell envelope]
   Genes: INP52 [YNL106C]

129. PI 4-P phosphatase (1-16:1, 2-18:1), cell envelope (No1)
   1-phosphatidyl-1D-myo-inositol 4-phosphate (1-16:1, 2-18:1) [cell envelope] + H2O [cell envelope] + 3.5162e-11 prot_P50942 [cytoplasm] => 1-phosphatidyl-1D-myo-inositol (1-16:1, 2-18:1) [cell envelope] + phosphate [cell envelope]
   Genes: INP52 [YNL106C]

130. phosphatidylinositol 4-kinase (1-16:1, 2-18:1), cell envelope (No2)
   0.00010028 prot_P37297 [cytoplasm] + pmet_r_2825 [cell envelope] => H+ [cell envelope] + ADP [cell envelope] + 1-phosphatidyl-1D-myo-inositol 4-phosphate (1-16:1, 2-18:1) [cell envelope]
   Genes: STT4 [YLR305C]

131. PI 3,5-P2 phosphatase (1-18:0, 2-18:1), cell envelope (No1)
   H2O [cell envelope] + 1-phosphatidyl-1D-myo-inositol 3,5-bisphosphate (1-18:0, 2-18:1) [cell envelope] + 3.5162e-11 prot_P50942 [cytoplasm] => phosphate [cell envelope] + 1-phosphatidyl-1D-myo-inositol 3-phosphate (1-18:0, 2-18:1) [cell envelope]
   Genes: INP52 [YNL106C]

132. PI 3-P phosphatase (1-18:0, 2-18:1), cell envelope (No1)
   H2O [cell envelope] + 1-phosphatidyl-1D-myo-inositol 3-phosphate (1-18:0, 2-18:1) [cell envelope] + 3.5162e-11 prot_P50942 [cytoplasm] => 1-phosphatidyl-1D-myo-inositol (1-18:0, 2-18:1) [cell envelope] + phosphate [cell envelope]
   Genes: INP52 [YNL106C]

133. phosphatidylinositol 4-kinase (1-18:0, 2-18:1), cell envelope (arm)
   ATP + 1-phosphatidyl-1D-myo-inositol (1-18:0, 2-18:1) => pmet_r_2826  (cell envelope)
   Genes: LSB6 [YJL100W] or STT4 [YLR305C]

134. phosphatidylinositol 4-kinase (1-18:0, 2-18:1), cell envelope (No1)
   0.00010028 prot_P42951 [cytoplasm] + pmet_r_2826 [cell envelope] => H+ [cell envelope] + ADP [cell envelope] + 1-phosphatidyl-1D-myo-inositol 4-phosphate (1-18:0, 2-18:1) [cell envelope]
   Genes: LSB6 [YJL100W]

135. PI 4-P 5-kinase (1-18:0, 2-18:1), cell envelope (No1)
   ATP [cell envelope] + 1-phosphatidyl-1D-myo-inositol 4-phosphate (1-18:0, 2-18:1) [cell envelope] + 7.326e-05 prot_P38994 [cytoplasm] => H+ [cell envelope] + ADP [cell envelope] + 1-phosphatidyl-1D-myo-inositol 4,5-bisphosphate (1-18:0, 2-18:1) [cell envelope]
   Genes: MSS4 [YDR208W]

136. PI 4,5-P2 phosphatase (1-18:0, 2-18:1), cell envelope (No1)
   1-phosphatidyl-1D-myo-inositol 4,5-bisphosphate (1-18:0, 2-18:1) [cell envelope] + H2O [cell envelope] + 3.5162e-11 prot_P50942 [cytoplasm] => 1-phosphatidyl-1D-myo-inositol 4-phosphate (1-18:0, 2-18:1) [cell envelope] + phosphate [cell envelope]
   Genes: INP52 [YNL106C]

137. PI 4-P phosphatase (1-18:0, 2-18:1), cell envelope (No1)
   1-phosphatidyl-1D-myo-inositol 4-phosphate (1-18:0, 2-18:1) [cell envelope] + H2O [cell envelope] + 3.5162e-11 prot_P50942 [cytoplasm] => 1-phosphatidyl-1D-myo-inositol (1-18:0, 2-18:1) [cell envelope] + phosphate [cell envelope]
   Genes: INP52 [YNL106C]

138. phosphatidylinositol 4-kinase (1-18:0, 2-18:1), cell envelope (No2)
   0.00010028 prot_P37297 [cytoplasm] + pmet_r_2826 [cell envelope] => H+ [cell envelope] + ADP [cell envelope] + 1-phosphatidyl-1D-myo-inositol 4-phosphate (1-18:0, 2-18:1) [cell envelope]
   Genes: STT4 [YLR305C]

139. PI 3,5-P2 phosphatase (1-18:1, 2-18:1), cell envelope (No1)
   H2O [cell envelope] + 1-phosphatidyl-1D-myo-inositol 3,5-bisphosphate (1-18:1, 2-18:1) [cell envelope] + 3.5162e-11 prot_P50942 [cytoplasm] => phosphate [cell envelope] + 1-phosphatidyl-1D-myo-inositol 3-phosphate (1-18:1, 2-18:1) [cell envelope]
   Genes: INP52 [YNL106C]

140. PI 3-P phosphatase (1-18:1, 2-18:1), cell envelope (No1)
   H2O [cell envelope] + 1-phosphatidyl-1D-myo-inositol 3-phosphate (1-18:1, 2-18:1) [cell envelope] + 3.5162e-11 prot_P50942 [cytoplasm] => 1-phosphatidyl-1D-myo-inositol (1-18:1, 2-18:1) [cell envelope] + phosphate [cell envelope]
   Genes: INP52 [YNL106C]

141. phosphatidylinositol 4-kinase (1-18:1, 2-18:1), cell envelope (arm)
   ATP + 1-phosphatidyl-1D-myo-inositol (1-18:1, 2-18:1) => pmet_r_2827  (cell envelope)
   Genes: LSB6 [YJL100W] or STT4 [YLR305C]

142. phosphatidylinositol 4-kinase (1-18:1, 2-18:1), cell envelope (No1)
   0.00010028 prot_P42951 [cytoplasm] + pmet_r_2827 [cell envelope] => H+ [cell envelope] + ADP [cell envelope] + 1-phosphatidyl-1D-myo-inositol 4-phosphate (1-18:1, 2-18:1) [cell envelope]
   Genes: LSB6 [YJL100W]

143. PI 4-P 5-kinase (1-18:1, 2-18:1), cell envelope (No1)
   ATP [cell envelope] + 1-phosphatidyl-1D-myo-inositol 4-phosphate (1-18:1, 2-18:1) [cell envelope] + 7.326e-05 prot_P38994 [cytoplasm] => H+ [cell envelope] + ADP [cell envelope] + 1-phosphatidyl-1D-myo-inositol 4,5-bisphosphate (1-18:1, 2-18:1) [cell envelope]
   Genes: MSS4 [YDR208W]

144. PI 4,5-P2 phosphatase (1-18:1, 2-18:1), cell envelope (No1)
   1-phosphatidyl-1D-myo-inositol 4,5-bisphosphate (1-18:1, 2-18:1) [cell envelope] + H2O [cell envelope] + 3.5162e-11 prot_P50942 [cytoplasm] => 1-phosphatidyl-1D-myo-inositol 4-phosphate (1-18:1, 2-18:1) [cell envelope] + phosphate [cell envelope]
   Genes: INP52 [YNL106C]

145. PI 4-P phosphatase (1-18:1, 2-18:1), cell envelope (No1)
   1-phosphatidyl-1D-myo-inositol 4-phosphate (1-18:1, 2-18:1) [cell envelope] + H2O [cell envelope] + 3.5162e-11 prot_P50942 [cytoplasm] => 1-phosphatidyl-1D-myo-inositol (1-18:1, 2-18:1) [cell envelope] + phosphate [cell envelope]
   Genes: INP52 [YNL106C]

146. phosphatidylinositol 4-kinase (1-18:1, 2-18:1), cell envelope (No2)
   0.00010028 prot_P37297 [cytoplasm] + pmet_r_2827 [cell envelope] => H+ [cell envelope] + ADP [cell envelope] + 1-phosphatidyl-1D-myo-inositol 4-phosphate (1-18:1, 2-18:1) [cell envelope]
   Genes: STT4 [YLR305C]

147. PI 3,5-P2 phosphatase (1-16:0, 2-16:1), cytoplasm (No1)
   H2O + 1-phosphatidyl-1D-myo-inositol 3,5-bisphosphate (1-16:0, 2-16:1) + 3.5162e-11 prot_P50942 => phosphate + 1-phosphatidyl-1D-myo-inositol 3-phosphate (1-16:0, 2-16:1)  (cytoplasm)
   Genes: INP52 [YNL106C]

148. PI 3-P phosphatase (1-16:0, 2-16:1), cytoplasm (arm)
   H2O + 1-phosphatidyl-1D-myo-inositol 3-phosphate (1-16:0, 2-16:1) => pmet_r_3120  (cytoplasm)
   Genes: YMR1 [YJR110W] or INP52 [YNL106C]

149. PI 3-P phosphatase (1-16:0, 2-16:1), cytoplasm (No1)
   pmet_r_3120 + 3.5162e-11 prot_P47147 => phosphate + 1-phosphatidyl-1D-myo-inositol (1-16:0, 2-16:1)  (cytoplasm)
   Genes: YMR1 [YJR110W]

150. PI 3-P phosphatase (1-16:0, 2-16:1), cytoplasm (No2)
   3.5162e-11 prot_P50942 + pmet_r_3120 => phosphate + 1-phosphatidyl-1D-myo-inositol (1-16:0, 2-16:1)  (cytoplasm)
   Genes: INP52 [YNL106C]

151. PI 3,5-P2 phosphatase (1-16:1, 2-16:1), cytoplasm (No1)
   H2O + 1-phosphatidyl-1D-myo-inositol 3,5-bisphosphate (1-16:1, 2-16:1) + 3.5162e-11 prot_P50942 => phosphate + 1-phosphatidyl-1D-myo-inositol 3-phosphate (1-16:1, 2-16:1)  (cytoplasm)
   Genes: INP52 [YNL106C]

152. PI 3-P phosphatase (1-16:1, 2-16:1), cytoplasm (arm)
   H2O + 1-phosphatidyl-1D-myo-inositol 3-phosphate (1-16:1, 2-16:1) => pmet_r_3121  (cytoplasm)
   Genes: YMR1 [YJR110W] or INP52 [YNL106C]

153. PI 3-P phosphatase (1-16:1, 2-16:1), cytoplasm (No1)
   3.5162e-11 prot_P47147 + pmet_r_3121 => phosphate + 1-phosphatidyl-1D-myo-inositol (1-16:1, 2-16:1)  (cytoplasm)
   Genes: YMR1 [YJR110W]

154. PI 3-P phosphatase (1-16:1, 2-16:1), cytoplasm (No2)
   3.5162e-11 prot_P50942 + pmet_r_3121 => phosphate + 1-phosphatidyl-1D-myo-inositol (1-16:1, 2-16:1)  (cytoplasm)
   Genes: INP52 [YNL106C]

155. PI 3,5-P2 phosphatase (1-18:0, 2-16:1), cytoplasm (No1)
   H2O + 1-phosphatidyl-1D-myo-inositol 3,5-bisphosphate (1-18:0, 2-16:1) + 3.5162e-11 prot_P50942 => phosphate + 1-phosphatidyl-1D-myo-inositol 3-phosphate (1-18:0, 2-16:1)  (cytoplasm)
   Genes: INP52 [YNL106C]

156. PI 3-P phosphatase (1-18:0, 2-16:1), cytoplasm (arm)
   H2O + 1-phosphatidyl-1D-myo-inositol 3-phosphate (1-18:0, 2-16:1) => pmet_r_3122  (cytoplasm)
   Genes: YMR1 [YJR110W] or INP52 [YNL106C]

157. PI 3-P phosphatase (1-18:0, 2-16:1), cytoplasm (No1)
   3.5162e-11 prot_P47147 + pmet_r_3122 => phosphate + 1-phosphatidyl-1D-myo-inositol (1-18:0, 2-16:1)  (cytoplasm)
   Genes: YMR1 [YJR110W]

158. PI 3-P phosphatase (1-18:0, 2-16:1), cytoplasm (No2)
   3.5162e-11 prot_P50942 + pmet_r_3122 => phosphate + 1-phosphatidyl-1D-myo-inositol (1-18:0, 2-16:1)  (cytoplasm)
   Genes: INP52 [YNL106C]

159. PI 3,5-P2 phosphatase (1-18:1, 2-16:1), cytoplasm (No1)
   H2O + 1-phosphatidyl-1D-myo-inositol 3,5-bisphosphate (1-18:1, 2-16:1) + 3.5162e-11 prot_P50942 => phosphate + 1-phosphatidyl-1D-myo-inositol 3-phosphate (1-18:1, 2-16:1)  (cytoplasm)
   Genes: INP52 [YNL106C]

160. PI 3-P phosphatase (1-18:1, 2-16:1), cytoplasm (arm)
   H2O + 1-phosphatidyl-1D-myo-inositol 3-phosphate (1-18:1, 2-16:1) => pmet_r_3123  (cytoplasm)
   Genes: YMR1 [YJR110W] or INP52 [YNL106C]

161. PI 3-P phosphatase (1-18:1, 2-16:1), cytoplasm (No1)
   3.5162e-11 prot_P47147 + pmet_r_3123 => phosphate + 1-phosphatidyl-1D-myo-inositol (1-18:1, 2-16:1)  (cytoplasm)
   Genes: YMR1 [YJR110W]

162. PI 3-P phosphatase (1-18:1, 2-16:1), cytoplasm (No2)
   3.5162e-11 prot_P50942 + pmet_r_3123 => phosphate + 1-phosphatidyl-1D-myo-inositol (1-18:1, 2-16:1)  (cytoplasm)
   Genes: INP52 [YNL106C]

163. PI 3,5-P2 phosphatase (1-16:0, 2-18:1), cytoplasm (No1)
   H2O + 1-phosphatidyl-1D-myo-inositol 3,5-bisphosphate (1-16:0, 2-18:1) + 3.5162e-11 prot_P50942 => phosphate + 1-phosphatidyl-1D-myo-inositol 3-phosphate (1-16:0, 2-18:1)  (cytoplasm)
   Genes: INP52 [YNL106C]

164. PI 3-P phosphatase (1-16:0, 2-18:1), cytoplasm (arm)
   H2O + 1-phosphatidyl-1D-myo-inositol 3-phosphate (1-16:0, 2-18:1) => pmet_r_3124  (cytoplasm)
   Genes: YMR1 [YJR110W] or INP52 [YNL106C]

165. PI 3-P phosphatase (1-16:0, 2-18:1), cytoplasm (No1)
   3.5162e-11 prot_P47147 + pmet_r_3124 => phosphate + 1-phosphatidyl-1D-myo-inositol (1-16:0, 2-18:1)  (cytoplasm)
   Genes: YMR1 [YJR110W]

166. PI 3-P phosphatase (1-16:0, 2-18:1), cytoplasm (No2)
   3.5162e-11 prot_P50942 + pmet_r_3124 => phosphate + 1-phosphatidyl-1D-myo-inositol (1-16:0, 2-18:1)  (cytoplasm)
   Genes: INP52 [YNL106C]

167. PI 3,5-P2 phosphatase (1-16:1, 2-18:1), cytoplasm (No1)
   H2O + 1-phosphatidyl-1D-myo-inositol 3,5-bisphosphate (1-16:1, 2-18:1) + 3.5162e-11 prot_P50942 => phosphate + 1-phosphatidyl-1D-myo-inositol 3-phosphate (1-16:1, 2-18:1)  (cytoplasm)
   Genes: INP52 [YNL106C]

168. PI 3-P phosphatase (1-16:1, 2-18:1), cytoplasm (arm)
   H2O + 1-phosphatidyl-1D-myo-inositol 3-phosphate (1-16:1, 2-18:1) => pmet_r_3125  (cytoplasm)
   Genes: YMR1 [YJR110W] or INP52 [YNL106C]

169. PI 3-P phosphatase (1-16:1, 2-18:1), cytoplasm (No1)
   3.5162e-11 prot_P47147 + pmet_r_3125 => phosphate + 1-phosphatidyl-1D-myo-inositol (1-16:1, 2-18:1)  (cytoplasm)
   Genes: YMR1 [YJR110W]

170. PI 3-P phosphatase (1-16:1, 2-18:1), cytoplasm (No2)
   3.5162e-11 prot_P50942 + pmet_r_3125 => phosphate + 1-phosphatidyl-1D-myo-inositol (1-16:1, 2-18:1)  (cytoplasm)
   Genes: INP52 [YNL106C]

171. PI 3,5-P2 phosphatase (1-18:0, 2-18:1), cytoplasm (No1)
   H2O + 1-phosphatidyl-1D-myo-inositol 3,5-bisphosphate (1-18:0, 2-18:1) + 3.5162e-11 prot_P50942 => phosphate + 1-phosphatidyl-1D-myo-inositol 3-phosphate (1-18:0, 2-18:1)  (cytoplasm)
   Genes: INP52 [YNL106C]

172. PI 3-P phosphatase (1-18:0, 2-18:1), cytoplasm (arm)
   H2O + 1-phosphatidyl-1D-myo-inositol 3-phosphate (1-18:0, 2-18:1) => pmet_r_3126  (cytoplasm)
   Genes: YMR1 [YJR110W] or INP52 [YNL106C]

173. PI 3-P phosphatase (1-18:0, 2-18:1), cytoplasm (No1)
   3.5162e-11 prot_P47147 + pmet_r_3126 => phosphate + 1-phosphatidyl-1D-myo-inositol (1-18:0, 2-18:1)  (cytoplasm)
   Genes: YMR1 [YJR110W]

174. PI 3-P phosphatase (1-18:0, 2-18:1), cytoplasm (No2)
   3.5162e-11 prot_P50942 + pmet_r_3126 => phosphate + 1-phosphatidyl-1D-myo-inositol (1-18:0, 2-18:1)  (cytoplasm)
   Genes: INP52 [YNL106C]

175. PI 3,5-P2 phosphatase (1-18:1, 2-18:1), cytoplasm (No1)
   H2O + 1-phosphatidyl-1D-myo-inositol 3,5-bisphosphate (1-18:1, 2-18:1) + 3.5162e-11 prot_P50942 => phosphate + 1-phosphatidyl-1D-myo-inositol 3-phosphate (1-18:1, 2-18:1)  (cytoplasm)
   Genes: INP52 [YNL106C]

176. PI 3-P phosphatase (1-18:1, 2-18:1), cytoplasm (arm)
   H2O + 1-phosphatidyl-1D-myo-inositol 3-phosphate (1-18:1, 2-18:1) => pmet_r_3127  (cytoplasm)
   Genes: YMR1 [YJR110W] or INP52 [YNL106C]

177. PI 3-P phosphatase (1-18:1, 2-18:1), cytoplasm (No1)
   3.5162e-11 prot_P47147 + pmet_r_3127 => phosphate + 1-phosphatidyl-1D-myo-inositol (1-18:1, 2-18:1)  (cytoplasm)
   Genes: YMR1 [YJR110W]

178. PI 3-P phosphatase (1-18:1, 2-18:1), cytoplasm (No2)
   3.5162e-11 prot_P50942 + pmet_r_3127 => phosphate + 1-phosphatidyl-1D-myo-inositol (1-18:1, 2-18:1)  (cytoplasm)
   Genes: INP52 [YNL106C]

179. PI 4,5-P2 phosphatase (1-16:0, 2-16:1), cytoplasm (No1)
   H2O + 1-phosphatidyl-1D-myo-inositol 4,5-bisphosphate (1-16:0, 2-16:1) + 3.5162e-11 prot_P50942 => phosphate + 1-phosphatidyl-1D-myo-inositol 4-phosphate (1-16:0, 2-16:1)  (cytoplasm)
   Genes: INP52 [YNL106C]

180. PI 4-P phosphatase (1-16:0, 2-16:1), cytoplasm (No1)
   H2O + 1-phosphatidyl-1D-myo-inositol 4-phosphate (1-16:0, 2-16:1) + 3.5162e-11 prot_P50942 => phosphate + 1-phosphatidyl-1D-myo-inositol (1-16:0, 2-16:1)  (cytoplasm)
   Genes: INP52 [YNL106C]

181. PI 4,5-P2 phosphatase (1-16:1, 2-16:1), cytoplasm (No1)
   H2O + 1-phosphatidyl-1D-myo-inositol 4,5-bisphosphate (1-16:1, 2-16:1) + 3.5162e-11 prot_P50942 => phosphate + 1-phosphatidyl-1D-myo-inositol 4-phosphate (1-16:1, 2-16:1)  (cytoplasm)
   Genes: INP52 [YNL106C]

182. PI 4-P phosphatase (1-16:1, 2-16:1), cytoplasm (No1)
   H2O + 1-phosphatidyl-1D-myo-inositol 4-phosphate (1-16:1, 2-16:1) + 3.5162e-11 prot_P50942 => phosphate + 1-phosphatidyl-1D-myo-inositol (1-16:1, 2-16:1)  (cytoplasm)
   Genes: INP52 [YNL106C]

183. PI 4,5-P2 phosphatase (1-18:0, 2-16:1), cytoplasm (No1)
   H2O + 1-phosphatidyl-1D-myo-inositol 4,5-bisphosphate (1-18:0, 2-16:1) + 3.5162e-11 prot_P50942 => phosphate + 1-phosphatidyl-1D-myo-inositol 4-phosphate (1-18:0, 2-16:1)  (cytoplasm)
   Genes: INP52 [YNL106C]

184. PI 4-P phosphatase (1-18:0, 2-16:1), cytoplasm (No1)
   H2O + 1-phosphatidyl-1D-myo-inositol 4-phosphate (1-18:0, 2-16:1) + 3.5162e-11 prot_P50942 => phosphate + 1-phosphatidyl-1D-myo-inositol (1-18:0, 2-16:1)  (cytoplasm)
   Genes: INP52 [YNL106C]

185. PI 4,5-P2 phosphatase (1-18:1, 2-16:1), cytoplasm (No1)
   H2O + 1-phosphatidyl-1D-myo-inositol 4,5-bisphosphate (1-18:1, 2-16:1) + 3.5162e-11 prot_P50942 => phosphate + 1-phosphatidyl-1D-myo-inositol 4-phosphate (1-18:1, 2-16:1)  (cytoplasm)
   Genes: INP52 [YNL106C]

186. PI 4-P phosphatase (1-18:1, 2-16:1), cytoplasm (No1)
   H2O + 1-phosphatidyl-1D-myo-inositol 4-phosphate (1-18:1, 2-16:1) + 3.5162e-11 prot_P50942 => phosphate + 1-phosphatidyl-1D-myo-inositol (1-18:1, 2-16:1)  (cytoplasm)
   Genes: INP52 [YNL106C]

187. PI 4,5-P2 phosphatase (1-16:0, 2-18:1), cytoplasm (No1)
   H2O + 1-phosphatidyl-1D-myo-inositol 4,5-bisphosphate (1-16:0, 2-18:1) + 3.5162e-11 prot_P50942 => phosphate + 1-phosphatidyl-1D-myo-inositol 4-phosphate (1-16:0, 2-18:1)  (cytoplasm)
   Genes: INP52 [YNL106C]

188. PI 4-P phosphatase (1-16:0, 2-18:1), cytoplasm (No1)
   H2O + 1-phosphatidyl-1D-myo-inositol 4-phosphate (1-16:0, 2-18:1) + 3.5162e-11 prot_P50942 => phosphate + 1-phosphatidyl-1D-myo-inositol (1-16:0, 2-18:1)  (cytoplasm)
   Genes: INP52 [YNL106C]

189. PI 4,5-P2 phosphatase (1-16:1, 2-18:1), cytoplasm (No1)
   H2O + 1-phosphatidyl-1D-myo-inositol 4,5-bisphosphate (1-16:1, 2-18:1) + 3.5162e-11 prot_P50942 => phosphate + 1-phosphatidyl-1D-myo-inositol 4-phosphate (1-16:1, 2-18:1)  (cytoplasm)
   Genes: INP52 [YNL106C]

190. PI 4-P phosphatase (1-16:1, 2-18:1), cytoplasm (No1)
   H2O + 1-phosphatidyl-1D-myo-inositol 4-phosphate (1-16:1, 2-18:1) + 3.5162e-11 prot_P50942 => phosphate + 1-phosphatidyl-1D-myo-inositol (1-16:1, 2-18:1)  (cytoplasm)
   Genes: INP52 [YNL106C]

191. PI 4,5-P2 phosphatase (1-18:0, 2-18:1), cytoplasm (No1)
   H2O + 1-phosphatidyl-1D-myo-inositol 4,5-bisphosphate (1-18:0, 2-18:1) + 3.5162e-11 prot_P50942 => phosphate + 1-phosphatidyl-1D-myo-inositol 4-phosphate (1-18:0, 2-18:1)  (cytoplasm)
   Genes: INP52 [YNL106C]

192. PI 4-P phosphatase (1-18:0, 2-18:1), cytoplasm (No1)
   H2O + 1-phosphatidyl-1D-myo-inositol 4-phosphate (1-18:0, 2-18:1) + 3.5162e-11 prot_P50942 => phosphate + 1-phosphatidyl-1D-myo-inositol (1-18:0, 2-18:1)  (cytoplasm)
   Genes: INP52 [YNL106C]

193. PI 4,5-P2 phosphatase (1-18:1, 2-18:1), cytoplasm (No1)
   H2O + 1-phosphatidyl-1D-myo-inositol 4,5-bisphosphate (1-18:1, 2-18:1) + 3.5162e-11 prot_P50942 => phosphate + 1-phosphatidyl-1D-myo-inositol 4-phosphate (1-18:1, 2-18:1)  (cytoplasm)
   Genes: INP52 [YNL106C]

194. PI 4-P phosphatase (1-18:1, 2-18:1), cytoplasm (No1)
   H2O + 1-phosphatidyl-1D-myo-inositol 4-phosphate (1-18:1, 2-18:1) + 3.5162e-11 prot_P50942 => phosphate + 1-phosphatidyl-1D-myo-inositol (1-18:1, 2-18:1)  (cytoplasm)
   Genes: INP52 [YNL106C]

195. PI 4,5-P2 phosphatase (1-16:0, 2-16:1), ER membrane (No1)
   H2O [endoplasmic reticulum membrane] + 1-phosphatidyl-1D-myo-inositol 4,5-bisphosphate (1-16:0, 2-16:1) [endoplasmic reticulum membrane] + 2.5253e-05 prot_Q08227 [cytoplasm] => phosphate [endoplasmic reticulum membrane] + 1-phosphatidyl-1D-myo-inositol 4-phosphate (1-16:0, 2-16:1) [endoplasmic reticulum membrane]
   Genes: INP54 [YOL065C]

196. PI 4-P phosphatase (1-16:0, 2-16:1), ER membrane (No1)
   H2O [endoplasmic reticulum membrane] + 1-phosphatidyl-1D-myo-inositol 4-phosphate (1-16:0, 2-16:1) [endoplasmic reticulum membrane] + 3.5162e-11 prot_P32368 [cytoplasm] => phosphate [endoplasmic reticulum membrane] + 1-phosphatidyl-1D-myo-inositol (1-16:0, 2-16:1) [endoplasmic reticulum membrane]
   Genes: SAC1 [YKL212W]

197. PI 4,5-P2 phosphatase (1-16:1, 2-16:1), ER membrane (No1)
   H2O [endoplasmic reticulum membrane] + 1-phosphatidyl-1D-myo-inositol 4,5-bisphosphate (1-16:1, 2-16:1) [endoplasmic reticulum membrane] + 2.5253e-05 prot_Q08227 [cytoplasm] => phosphate [endoplasmic reticulum membrane] + 1-phosphatidyl-1D-myo-inositol 4-phosphate (1-16:1, 2-16:1) [endoplasmic reticulum membrane]
   Genes: INP54 [YOL065C]

198. PI 4-P phosphatase (1-16:1, 2-16:1), ER membrane (No1)
   H2O [endoplasmic reticulum membrane] + 1-phosphatidyl-1D-myo-inositol 4-phosphate (1-16:1, 2-16:1) [endoplasmic reticulum membrane] + 3.5162e-11 prot_P32368 [cytoplasm] => phosphate [endoplasmic reticulum membrane] + 1-phosphatidyl-1D-myo-inositol (1-16:1, 2-16:1) [endoplasmic reticulum membrane]
   Genes: SAC1 [YKL212W]

199. PI 4,5-P2 phosphatase (1-18:0, 2-16:1), ER membrane (No1)
   H2O [endoplasmic reticulum membrane] + 1-phosphatidyl-1D-myo-inositol 4,5-bisphosphate (1-18:0, 2-16:1) [endoplasmic reticulum membrane] + 2.5253e-05 prot_Q08227 [cytoplasm] => phosphate [endoplasmic reticulum membrane] + 1-phosphatidyl-1D-myo-inositol 4-phosphate (1-18:0, 2-16:1) [endoplasmic reticulum membrane]
   Genes: INP54 [YOL065C]

200. PI 4-P phosphatase (1-18:0, 2-16:1), ER membrane (No1)
   H2O [endoplasmic reticulum membrane] + 1-phosphatidyl-1D-myo-inositol 4-phosphate (1-18:0, 2-16:1) [endoplasmic reticulum membrane] + 3.5162e-11 prot_P32368 [cytoplasm] => phosphate [endoplasmic reticulum membrane] + 1-phosphatidyl-1D-myo-inositol (1-18:0, 2-16:1) [endoplasmic reticulum membrane]
   Genes: SAC1 [YKL212W]

201. PI 4,5-P2 phosphatase (1-18:1, 2-16:1), ER membrane (No1)
   H2O [endoplasmic reticulum membrane] + 1-phosphatidyl-1D-myo-inositol 4,5-bisphosphate (1-18:1, 2-16:1) [endoplasmic reticulum membrane] + 2.5253e-05 prot_Q08227 [cytoplasm] => phosphate [endoplasmic reticulum membrane] + 1-phosphatidyl-1D-myo-inositol 4-phosphate (1-18:1, 2-16:1) [endoplasmic reticulum membrane]
   Genes: INP54 [YOL065C]

202. PI 4-P phosphatase (1-18:1, 2-16:1), ER membrane (No1)
   H2O [endoplasmic reticulum membrane] + 1-phosphatidyl-1D-myo-inositol 4-phosphate (1-18:1, 2-16:1) [endoplasmic reticulum membrane] + 3.5162e-11 prot_P32368 [cytoplasm] => phosphate [endoplasmic reticulum membrane] + 1-phosphatidyl-1D-myo-inositol (1-18:1, 2-16:1) [endoplasmic reticulum membrane]
   Genes: SAC1 [YKL212W]

203. PI 4,5-P2 phosphatase (1-16:0, 2-18:1), ER membrane (No1)
   H2O [endoplasmic reticulum membrane] + 1-phosphatidyl-1D-myo-inositol 4,5-bisphosphate (1-16:0, 2-18:1) [endoplasmic reticulum membrane] + 2.5253e-05 prot_Q08227 [cytoplasm] => phosphate [endoplasmic reticulum membrane] + 1-phosphatidyl-1D-myo-inositol 4-phosphate (1-16:0, 2-18:1) [endoplasmic reticulum membrane]
   Genes: INP54 [YOL065C]

204. PI 4-P phosphatase (1-16:0, 2-18:1), ER membrane (No1)
   H2O [endoplasmic reticulum membrane] + 1-phosphatidyl-1D-myo-inositol 4-phosphate (1-16:0, 2-18:1) [endoplasmic reticulum membrane] + 3.5162e-11 prot_P32368 [cytoplasm] => phosphate [endoplasmic reticulum membrane] + 1-phosphatidyl-1D-myo-inositol (1-16:0, 2-18:1) [endoplasmic reticulum membrane]
   Genes: SAC1 [YKL212W]

205. PI 4,5-P2 phosphatase (1-16:1, 2-18:1), ER membrane (No1)
   H2O [endoplasmic reticulum membrane] + 1-phosphatidyl-1D-myo-inositol 4,5-bisphosphate (1-16:1, 2-18:1) [endoplasmic reticulum membrane] + 2.5253e-05 prot_Q08227 [cytoplasm] => phosphate [endoplasmic reticulum membrane] + 1-phosphatidyl-1D-myo-inositol 4-phosphate (1-16:1, 2-18:1) [endoplasmic reticulum membrane]
   Genes: INP54 [YOL065C]

206. PI 4-P phosphatase (1-16:1, 2-18:1), ER membrane (No1)
   H2O [endoplasmic reticulum membrane] + 1-phosphatidyl-1D-myo-inositol 4-phosphate (1-16:1, 2-18:1) [endoplasmic reticulum membrane] + 3.5162e-11 prot_P32368 [cytoplasm] => phosphate [endoplasmic reticulum membrane] + 1-phosphatidyl-1D-myo-inositol (1-16:1, 2-18:1) [endoplasmic reticulum membrane]
   Genes: SAC1 [YKL212W]

207. PI 4,5-P2 phosphatase (1-18:0, 2-18:1), ER membrane (No1)
   H2O [endoplasmic reticulum membrane] + 1-phosphatidyl-1D-myo-inositol 4,5-bisphosphate (1-18:0, 2-18:1) [endoplasmic reticulum membrane] + 2.5253e-05 prot_Q08227 [cytoplasm] => phosphate [endoplasmic reticulum membrane] + 1-phosphatidyl-1D-myo-inositol 4-phosphate (1-18:0, 2-18:1) [endoplasmic reticulum membrane]
   Genes: INP54 [YOL065C]

208. PI 4-P phosphatase (1-18:0, 2-18:1), ER membrane (No1)
   H2O [endoplasmic reticulum membrane] + 1-phosphatidyl-1D-myo-inositol 4-phosphate (1-18:0, 2-18:1) [endoplasmic reticulum membrane] + 3.5162e-11 prot_P32368 [cytoplasm] => phosphate [endoplasmic reticulum membrane] + 1-phosphatidyl-1D-myo-inositol (1-18:0, 2-18:1) [endoplasmic reticulum membrane]
   Genes: SAC1 [YKL212W]

209. PI 4,5-P2 phosphatase (1-18:1, 2-18:1), ER membrane (No1)
   H2O [endoplasmic reticulum membrane] + 1-phosphatidyl-1D-myo-inositol 4,5-bisphosphate (1-18:1, 2-18:1) [endoplasmic reticulum membrane] + 2.5253e-05 prot_Q08227 [cytoplasm] => phosphate [endoplasmic reticulum membrane] + 1-phosphatidyl-1D-myo-inositol 4-phosphate (1-18:1, 2-18:1) [endoplasmic reticulum membrane]
   Genes: INP54 [YOL065C]

210. PI 4-P phosphatase (1-18:1, 2-18:1), ER membrane (No1)
   H2O [endoplasmic reticulum membrane] + 1-phosphatidyl-1D-myo-inositol 4-phosphate (1-18:1, 2-18:1) [endoplasmic reticulum membrane] + 3.5162e-11 prot_P32368 [cytoplasm] => phosphate [endoplasmic reticulum membrane] + 1-phosphatidyl-1D-myo-inositol (1-18:1, 2-18:1) [endoplasmic reticulum membrane]
   Genes: SAC1 [YKL212W]

211. CDP-diacylglycerol synthase (1-16:0, 2-16:1), ER membrane (No1)
   H+ [endoplasmic reticulum membrane] + phosphatidate (1-16:0, 2-16:1) [endoplasmic reticulum membrane] + CTP [endoplasmic reticulum membrane] + 3.1141e-05 prot_P38221 [cytoplasm] => diphosphate [endoplasmic reticulum membrane] + CDP-diacylglycerol (1-16:0, 2-16:1) [endoplasmic reticulum membrane]
   Genes: CDS1 [YBR029C]

212. CDP-diacylglycerol synthase (1-16:0, 2-16:1), ER membrane (reversible) (No1)
   diphosphate [endoplasmic reticulum membrane] + CDP-diacylglycerol (1-16:0, 2-16:1) [endoplasmic reticulum membrane] + 3.1141e-05 prot_P38221 [cytoplasm] => H+ [endoplasmic reticulum membrane] + phosphatidate (1-16:0, 2-16:1) [endoplasmic reticulum membrane] + CTP [endoplasmic reticulum membrane]
   Genes: CDS1 [YBR029C]

213. CDP-diacylglycerol synthase (1-16:1, 2-16:1), ER membrane (No1)
   H+ [endoplasmic reticulum membrane] + phosphatidate (1-16:1, 2-16:1) [endoplasmic reticulum membrane] + CTP [endoplasmic reticulum membrane] + 3.1141e-05 prot_P38221 [cytoplasm] => diphosphate [endoplasmic reticulum membrane] + CDP-diacylglycerol (1-16:1, 2-16:1) [endoplasmic reticulum membrane]
   Genes: CDS1 [YBR029C]

214. CDP-diacylglycerol synthase (1-16:1, 2-16:1), ER membrane (reversible) (No1)
   diphosphate [endoplasmic reticulum membrane] + CDP-diacylglycerol (1-16:1, 2-16:1) [endoplasmic reticulum membrane] + 3.1141e-05 prot_P38221 [cytoplasm] => H+ [endoplasmic reticulum membrane] + phosphatidate (1-16:1, 2-16:1) [endoplasmic reticulum membrane] + CTP [endoplasmic reticulum membrane]
   Genes: CDS1 [YBR029C]

215. CDP-diacylglycerol synthase (1-18:0, 2-16:1), ER membrane (No1)
   H+ [endoplasmic reticulum membrane] + phosphatidate (1-18:0, 2-16:1) [endoplasmic reticulum membrane] + CTP [endoplasmic reticulum membrane] + 3.1141e-05 prot_P38221 [cytoplasm] => diphosphate [endoplasmic reticulum membrane] + CDP-diacylglycerol (1-18:0, 2-16:1) [endoplasmic reticulum membrane]
   Genes: CDS1 [YBR029C]

216. CDP-diacylglycerol synthase (1-18:0, 2-16:1), ER membrane (reversible) (No1)
   diphosphate [endoplasmic reticulum membrane] + CDP-diacylglycerol (1-18:0, 2-16:1) [endoplasmic reticulum membrane] + 3.1141e-05 prot_P38221 [cytoplasm] => H+ [endoplasmic reticulum membrane] + phosphatidate (1-18:0, 2-16:1) [endoplasmic reticulum membrane] + CTP [endoplasmic reticulum membrane]
   Genes: CDS1 [YBR029C]

217. CDP-diacylglycerol synthase (1-18:1, 2-16:1), ER membrane (No1)
   H+ [endoplasmic reticulum membrane] + phosphatidate (1-18:1, 2-16:1) [endoplasmic reticulum membrane] + CTP [endoplasmic reticulum membrane] + 3.1141e-05 prot_P38221 [cytoplasm] => diphosphate [endoplasmic reticulum membrane] + CDP-diacylglycerol (1-18:1, 2-16:1) [endoplasmic reticulum membrane]
   Genes: CDS1 [YBR029C]

218. CDP-diacylglycerol synthase (1-18:1, 2-16:1), ER membrane (reversible) (No1)
   diphosphate [endoplasmic reticulum membrane] + CDP-diacylglycerol (1-18:1, 2-16:1) [endoplasmic reticulum membrane] + 3.1141e-05 prot_P38221 [cytoplasm] => H+ [endoplasmic reticulum membrane] + phosphatidate (1-18:1, 2-16:1) [endoplasmic reticulum membrane] + CTP [endoplasmic reticulum membrane]
   Genes: CDS1 [YBR029C]

219. CDP-diacylglycerol synthase (1-16:0, 2-18:1), ER membrane (No1)
   H+ [endoplasmic reticulum membrane] + phosphatidate (1-16:0, 2-18:1) [endoplasmic reticulum membrane] + CTP [endoplasmic reticulum membrane] + 3.1141e-05 prot_P38221 [cytoplasm] => diphosphate [endoplasmic reticulum membrane] + CDP-diacylglycerol (1-16:0, 2-18:1) [endoplasmic reticulum membrane]
   Genes: CDS1 [YBR029C]

220. CDP-diacylglycerol synthase (1-16:0, 2-18:1), ER membrane (reversible) (No1)
   diphosphate [endoplasmic reticulum membrane] + CDP-diacylglycerol (1-16:0, 2-18:1) [endoplasmic reticulum membrane] + 3.1141e-05 prot_P38221 [cytoplasm] => H+ [endoplasmic reticulum membrane] + phosphatidate (1-16:0, 2-18:1) [endoplasmic reticulum membrane] + CTP [endoplasmic reticulum membrane]
   Genes: CDS1 [YBR029C]

221. CDP-diacylglycerol synthase (1-16:1, 2-18:1), ER membrane (No1)
   H+ [endoplasmic reticulum membrane] + phosphatidate (1-16:1, 2-18:1) [endoplasmic reticulum membrane] + CTP [endoplasmic reticulum membrane] + 3.1141e-05 prot_P38221 [cytoplasm] => diphosphate [endoplasmic reticulum membrane] + CDP-diacylglycerol (1-16:1, 2-18:1) [endoplasmic reticulum membrane]
   Genes: CDS1 [YBR029C]

222. CDP-diacylglycerol synthase (1-16:1, 2-18:1), ER membrane (reversible) (No1)
   diphosphate [endoplasmic reticulum membrane] + CDP-diacylglycerol (1-16:1, 2-18:1) [endoplasmic reticulum membrane] + 3.1141e-05 prot_P38221 [cytoplasm] => H+ [endoplasmic reticulum membrane] + phosphatidate (1-16:1, 2-18:1) [endoplasmic reticulum membrane] + CTP [endoplasmic reticulum membrane]
   Genes: CDS1 [YBR029C]

223. CDP-diacylglycerol synthase (1-18:0, 2-18:1), ER membrane (No1)
   H+ [endoplasmic reticulum membrane] + phosphatidate (1-18:0, 2-18:1) [endoplasmic reticulum membrane] + CTP [endoplasmic reticulum membrane] + 3.1141e-05 prot_P38221 [cytoplasm] => diphosphate [endoplasmic reticulum membrane] + CDP-diacylglycerol (1-18:0, 2-18:1) [endoplasmic reticulum membrane]
   Genes: CDS1 [YBR029C]

224. CDP-diacylglycerol synthase (1-18:0, 2-18:1), ER membrane (reversible) (No1)
   diphosphate [endoplasmic reticulum membrane] + CDP-diacylglycerol (1-18:0, 2-18:1) [endoplasmic reticulum membrane] + 3.1141e-05 prot_P38221 [cytoplasm] => H+ [endoplasmic reticulum membrane] + phosphatidate (1-18:0, 2-18:1) [endoplasmic reticulum membrane] + CTP [endoplasmic reticulum membrane]
   Genes: CDS1 [YBR029C]

225. CDP-diacylglycerol synthase (1-18:1, 2-18:1), ER membrane (No1)
   H+ [endoplasmic reticulum membrane] + phosphatidate (1-18:1, 2-18:1) [endoplasmic reticulum membrane] + CTP [endoplasmic reticulum membrane] + 3.1141e-05 prot_P38221 [cytoplasm] => diphosphate [endoplasmic reticulum membrane] + CDP-diacylglycerol (1-18:1, 2-18:1) [endoplasmic reticulum membrane]
   Genes: CDS1 [YBR029C]

226. CDP-diacylglycerol synthase (1-18:1, 2-18:1), ER membrane (reversible) (No1)
   diphosphate [endoplasmic reticulum membrane] + CDP-diacylglycerol (1-18:1, 2-18:1) [endoplasmic reticulum membrane] + 3.1141e-05 prot_P38221 [cytoplasm] => H+ [endoplasmic reticulum membrane] + phosphatidate (1-18:1, 2-18:1) [endoplasmic reticulum membrane] + CTP [endoplasmic reticulum membrane]
   Genes: CDS1 [YBR029C]

227. CDP-diacylglycerol synthase (1-16:0, 2-16:1), mitochondrial membrane (No1)
   phosphatidate (1-16:0, 2-16:1) [mitochondrial membrane] + CTP [mitochondrial membrane] + H+ [mitochondrial membrane] + 3.1141e-05 prot_P38221 [cytoplasm] => diphosphate [mitochondrial membrane] + CDP-diacylglycerol (1-16:0, 2-16:1) [mitochondrial membrane]
   Genes: CDS1 [YBR029C]

228. CDP-diacylglycerol synthase (1-16:0, 2-16:1), mitochondrial membrane (reversible) (No1)
   diphosphate [mitochondrial membrane] + CDP-diacylglycerol (1-16:0, 2-16:1) [mitochondrial membrane] + 3.1141e-05 prot_P38221 [cytoplasm] => phosphatidate (1-16:0, 2-16:1) [mitochondrial membrane] + CTP [mitochondrial membrane] + H+ [mitochondrial membrane]
   Genes: CDS1 [YBR029C]

229. CDP-diacylglycerol synthase (1-16:1, 2-16:1), mitochondrial membrane (No1)
   CTP [mitochondrial membrane] + H+ [mitochondrial membrane] + phosphatidate (1-16:1, 2-16:1) [mitochondrial membrane] + 3.1141e-05 prot_P38221 [cytoplasm] => diphosphate [mitochondrial membrane] + CDP-diacylglycerol (1-16:1, 2-16:1) [mitochondrial membrane]
   Genes: CDS1 [YBR029C]

230. CDP-diacylglycerol synthase (1-16:1, 2-16:1), mitochondrial membrane (reversible) (No1)
   diphosphate [mitochondrial membrane] + CDP-diacylglycerol (1-16:1, 2-16:1) [mitochondrial membrane] + 3.1141e-05 prot_P38221 [cytoplasm] => CTP [mitochondrial membrane] + H+ [mitochondrial membrane] + phosphatidate (1-16:1, 2-16:1) [mitochondrial membrane]
   Genes: CDS1 [YBR029C]

231. CDP-diacylglycerol synthase (1-18:0, 2-16:1), mitochondrial membrane (No1)
   CTP [mitochondrial membrane] + H+ [mitochondrial membrane] + phosphatidate (1-18:0, 2-16:1) [mitochondrial membrane] + 3.1141e-05 prot_P38221 [cytoplasm] => diphosphate [mitochondrial membrane] + CDP-diacylglycerol (1-18:0, 2-16:1) [mitochondrial membrane]
   Genes: CDS1 [YBR029C]

232. CDP-diacylglycerol synthase (1-18:0, 2-16:1), mitochondrial membrane (reversible) (No1)
   diphosphate [mitochondrial membrane] + CDP-diacylglycerol (1-18:0, 2-16:1) [mitochondrial membrane] + 3.1141e-05 prot_P38221 [cytoplasm] => CTP [mitochondrial membrane] + H+ [mitochondrial membrane] + phosphatidate (1-18:0, 2-16:1) [mitochondrial membrane]
   Genes: CDS1 [YBR029C]

233. CDP-diacylglycerol synthase (1-18:1, 2-16:1), mitochondrial membrane (No1)
   CTP [mitochondrial membrane] + H+ [mitochondrial membrane] + phosphatidate (1-18:1, 2-16:1) [mitochondrial membrane] + 3.1141e-05 prot_P38221 [cytoplasm] => diphosphate [mitochondrial membrane] + CDP-diacylglycerol (1-18:1, 2-16:1) [mitochondrial membrane]
   Genes: CDS1 [YBR029C]

234. CDP-diacylglycerol synthase (1-18:1, 2-16:1), mitochondrial membrane (reversible) (No1)
   diphosphate [mitochondrial membrane] + CDP-diacylglycerol (1-18:1, 2-16:1) [mitochondrial membrane] + 3.1141e-05 prot_P38221 [cytoplasm] => CTP [mitochondrial membrane] + H+ [mitochondrial membrane] + phosphatidate (1-18:1, 2-16:1) [mitochondrial membrane]
   Genes: CDS1 [YBR029C]

235. CDP-diacylglycerol synthase (1-16:0, 2-18:1), mitochondrial membrane (No1)
   CTP [mitochondrial membrane] + H+ [mitochondrial membrane] + phosphatidate (1-16:0, 2-18:1) [mitochondrial membrane] + 3.1141e-05 prot_P38221 [cytoplasm] => diphosphate [mitochondrial membrane] + CDP-diacylglycerol (1-16:0, 2-18:1) [mitochondrial membrane]
   Genes: CDS1 [YBR029C]

236. CDP-diacylglycerol synthase (1-16:0, 2-18:1), mitochondrial membrane (reversible) (No1)
   diphosphate [mitochondrial membrane] + CDP-diacylglycerol (1-16:0, 2-18:1) [mitochondrial membrane] + 3.1141e-05 prot_P38221 [cytoplasm] => CTP [mitochondrial membrane] + H+ [mitochondrial membrane] + phosphatidate (1-16:0, 2-18:1) [mitochondrial membrane]
   Genes: CDS1 [YBR029C]

237. CDP-diacylglycerol synthase (1-16:1, 2-18:1), mitochondrial membrane (No1)
   CTP [mitochondrial membrane] + H+ [mitochondrial membrane] + phosphatidate (1-16:1, 2-18:1) [mitochondrial membrane] + 3.1141e-05 prot_P38221 [cytoplasm] => diphosphate [mitochondrial membrane] + CDP-diacylglycerol (1-16:1, 2-18:1) [mitochondrial membrane]
   Genes: CDS1 [YBR029C]

238. CDP-diacylglycerol synthase (1-16:1, 2-18:1), mitochondrial membrane (reversible) (No1)
   diphosphate [mitochondrial membrane] + CDP-diacylglycerol (1-16:1, 2-18:1) [mitochondrial membrane] + 3.1141e-05 prot_P38221 [cytoplasm] => CTP [mitochondrial membrane] + H+ [mitochondrial membrane] + phosphatidate (1-16:1, 2-18:1) [mitochondrial membrane]
   Genes: CDS1 [YBR029C]

Subsystem: Phosphatidylinositol signaling system